UMP biosynthesis via de novo pathway in Chelonoidis abingdonii

Class: Pyrimidine metabolism. Proteins placed by automatic annotation (unreviewed entries).

Sub-pathway: (S)-dihydroorotate from bicarbonate
Step 2 of 3: aspartate carbamoyltransferase (EC 2.1.3.2); carbamoyl-phosphate synthase (glutamine-hydrolyzing) (EC 6.3.5.5); dihydroorotase (EC 3.5.2.3); carbamoyl-phosphate synthase (ammonia) (EC 6.3.4.16); glutaminase (EC 3.5.1.2). Genes: CAD (A0A8C0GF72)
  carbamoyl phosphate + L-aspartate = N-carbamoyl-L-aspartate + phosphate + H(+) [RHEA:20013]
  hydrogencarbonate + L-glutamine + 2 ATP + H2O = carbamoyl phosphate + L-glutamate + 2 ADP + phosphate + 2 H(+) [RHEA:18633]
  (S)-dihydroorotate + H2O = N-carbamoyl-L-aspartate + H(+) [RHEA:24296]
  hydrogencarbonate + NH4(+) + 2 ATP = carbamoyl phosphate + 2 ADP + phosphate + 2 H(+) [RHEA:18029]
  L-glutamine + H2O = L-glutamate + NH4(+) [RHEA:15889]

Sub-pathway: orotate from (S)-dihydroorotate (quinone route)
Step 1 of 1: dihydroorotate dehydrogenase (quinone) (EC 1.3.5.2). Genes: DHODH (A0A8C0HI67)
  (S)-dihydroorotate + a quinone = orotate + a quinol [RHEA:30187]

Sub-pathway: UMP from orotate
Step 2 of 2: orotidine-5'-phosphate decarboxylase (EC 4.1.1.23). Genes: UMPS (A0A8C0H555)
  orotidine 5'-phosphate + H(+) = UMP + CO2 [RHEA:11596]
